# Valine, leucine and isoleucine biosynthesis - Pseudolactococcus paracarnosus
KEGG pathway lpaa00290
Organism: Pseudolactococcus paracarnosus (Prokaryotes > Bacteria > Bacilli > Pseudolactococcus)
The steps and any description are KEGG's general ones. This genome's genes are matched to them by orthology.
Class: Metabolism > Amino acid metabolism

[Valine/isoleucine biosynthesis, pyruvate => valine / 2-oxobutanoate => isoleucine (module M00019, complete in this genome)]
1) Pyruvate => (S)-2-Acetolactate. (S)-2-Acetolactate + CO2 <=> 2 Pyruvate (R00226, EC 2.2.1.6). Catalysed by acetolactate synthase I/II/III large subunit: BHS01_01305, BHS01_05625; acetolactate synthase I/III small subunit: BHS01_01310.
2) (S)-2-Acetolactate <=> 3-Hydroxy-3-methyl-2-oxobutanoic acid (R05071, EC 1.1.1.86). Catalysed by ketol-acid reductoisomerase: BHS01_01315.
3) 3-Hydroxy-3-methyl-2-oxobutanoic acid <=> (R)-2,3-Dihydroxy-3-methylbutanoate. (R)-2,3-Dihydroxy-3-methylbutanoate + NADP+ <=> 3-Hydroxy-3-methyl-2-oxobutanoic acid + NADPH + H+ (R04440, EC 1.1.1.86). Catalysed by ketol-acid reductoisomerase: BHS01_01315.
* Alternative to steps 2-3: (S)-2-Acetolactate => (R)-2,3-Dihydroxy-3-methylbutanoate. (R)-2,3-Dihydroxy-3-methylbutanoate + NADP+ <=> (S)-2-Acetolactate + NADPH + H+ (R04439, EC 1.1.1.86). Catalysed by ketol-acid reductoisomerase: BHS01_01315.
4) (R)-2,3-Dihydroxy-3-methylbutanoate => 3-Methyl-2-oxobutanoic acid. (R)-2,3-Dihydroxy-3-methylbutanoate <=> 3-Methyl-2-oxobutanoic acid + H2O (R04441, EC 4.2.1.9). Catalysed by dihydroxy-acid dehydratase: BHS01_01295.
5) 3-Methyl-2-oxobutanoic acid => L-Valine. L-Valine + 2-Oxoglutarate <=> 3-Methyl-2-oxobutanoic acid + L-Glutamate (R01214, EC 2.6.1.42). Catalysed by branched-chain amino acid aminotransferase: BHS01_05365.
6) New starting compound: 2-Oxobutanoate => (S)-2-Aceto-2-hydroxybutanoate. Pyruvate + 2-Oxobutanoate <=> (S)-2-Aceto-2-hydroxybutanoate + CO2 (R08648, EC 2.2.1.6). Catalysed by acetolactate synthase I/II/III large subunit: BHS01_01305, BHS01_05625; acetolactate synthase I/III small subunit: BHS01_01310.
7) (S)-2-Aceto-2-hydroxybutanoate <=> (R)-3-Hydroxy-3-methyl-2-oxopentanoate (R05069, EC 1.1.1.86). Catalysed by ketol-acid reductoisomerase: BHS01_01315.
8) (R)-3-Hydroxy-3-methyl-2-oxopentanoate <=> (R)-2,3-Dihydroxy-3-methylpentanoate. (R)-2,3-Dihydroxy-3-methylpentanoate + NADP+ <=> (R)-3-Hydroxy-3-methyl-2-oxopentanoate + NADPH + H+ (R05068, EC 1.1.1.86). Catalysed by ketol-acid reductoisomerase: BHS01_01315.
9) (R)-2,3-Dihydroxy-3-methylpentanoate => (S)-3-Methyl-2-oxopentanoic acid. (R)-2,3-Dihydroxy-3-methylpentanoate <=> (S)-3-Methyl-2-oxopentanoic acid + H2O (R05070, EC 4.2.1.9). Catalysed by dihydroxy-acid dehydratase: BHS01_01295.
10) (S)-3-Methyl-2-oxopentanoic acid => L-Isoleucine. L-Isoleucine + 2-Oxoglutarate <=> (S)-3-Methyl-2-oxopentanoic acid + L-Glutamate (R02199, EC 2.6.1.42). Catalysed by branched-chain amino acid aminotransferase: BHS01_05365.

[Isoleucine biosynthesis, pyruvate => 2-oxobutanoate (module M00535, partly present)]
1) Pyruvate => (R)-2-Methylmalate. Reaction R07399. No gene is listed for this step.
2) (R)-2-Methylmalate => 2-Methylmaleate. (R)-2-Methylmalate <=> 2-Methylmaleate + H2O (R03896, EC 4.2.1.35). Catalysed by 3-isopropylmalate/(R)-2-methylmalate dehydratase large subunit: BHS01_08750; 3-isopropylmalate/(R)-2-methylmalate dehydratase small subunit: BHS01_08745.
3) 2-Methylmaleate => D-erythro-3-Methylmalate. 2-Methylmaleate + H2O <=> D-erythro-3-Methylmalate (R03898, EC 4.2.1.35). Catalysed by 3-isopropylmalate/(R)-2-methylmalate dehydratase large subunit: BHS01_08750; 3-isopropylmalate/(R)-2-methylmalate dehydratase small subunit: BHS01_08745.
4) D-erythro-3-Methylmalate => 2-Oxobutanoate. 2-Oxobutanoate + CO2 + NADH + H+ <=> D-erythro-3-Methylmalate + NAD+ (R00994, EC 1.1.1.85). Catalysed by 3-isopropylmalate dehydrogenase: BHS01_08760.

[Leucine biosynthesis, 2-oxoisovalerate => 2-oxoisocaproate (module M00432, partly present)]
1) 3-Methyl-2-oxobutanoic acid + Acetyl-CoA => alpha-Isopropylmalate. Reaction R01213. No gene is listed for this step.
2) alpha-Isopropylmalate <=> (2R,3S)-3-Isopropylmalate. alpha-Isopropylmalate <=> 2-Isopropylmaleate + H2O (R03968, EC 4.2.1.33). Catalysed by 3-isopropylmalate/(R)-2-methylmalate dehydratase large subunit: BHS01_08750; 3-isopropylmalate/(R)-2-methylmalate dehydratase small subunit: BHS01_08745. Then: (2R,3S)-3-Isopropylmalate <=> 2-Isopropylmaleate + H2O (R04001, EC 4.2.1.33). Catalysed by 3-isopropylmalate/(R)-2-methylmalate dehydratase large subunit: BHS01_08750; 3-isopropylmalate/(R)-2-methylmalate dehydratase small subunit: BHS01_08745.
3) (2R,3S)-3-Isopropylmalate => 4-Methyl-2-oxopentanoate. (2R,3S)-3-Isopropylmalate + NAD+ <=> (2S)-2-Isopropyl-3-oxosuccinate + NADH + H+ (R04426, EC 1.1.1.85). Catalysed by 3-isopropylmalate dehydrogenase: BHS01_08760. Then: 4-Methyl-2-oxopentanoate + CO2 <=> (2S)-2-Isopropyl-3-oxosuccinate (R01652). Non-enzymatic.

[Further reactions]
* L-Threonine => 2-Oxobutanoate. L-Threonine <=> 2-Oxobutanoate + Ammonia (R00996, EC 4.3.1.19). Catalysed by threonine dehydratase: BHS01_01320.
* 3-Methyl-2-oxobutanoic acid <=> L-Valine. L-Valine + Pyruvate <=> 3-Methyl-2-oxobutanoic acid + L-Alanine (R01215, EC 2.6.1.66). Catalysed by alanine-synthesizing transaminase: BHS01_01530.
* L-Leucine <=> 4-Methyl-2-oxopentanoate. L-Leucine + 2-Oxoglutarate <=> 4-Methyl-2-oxopentanoate + L-Glutamate (R01090, EC 2.6.1.42). Catalysed by branched-chain amino acid aminotransferase: BHS01_05365.

[Modules complete in this genome]
* Valine/isoleucine biosynthesis, pyruvate => valine / 2-oxobutanoate => isoleucine (M00019)
* Isoleucine biosynthesis, threonine => 2-oxobutanoate => isoleucine (M00570)
